One subsystem of EMBL GEMs Zobellia uliginosa MAR 2009 138, a genome-scale metabolic model of Zobellia uliginosa MAR 2009 138: 3 reactions and 3 genes.
The model file names no subsystems; reactions are grouped by the subsystem or pathway that their identifiers have in BiGG, VMH, KEGG or MetaCyc, so a group may be only a fragment of its pathway.

1. L-alanine dehydrogenase, EC 1.4.1.1
   L-Alanine + H2O + NAD+ -> H+ + NADH + Ammonium + Pyruvate  (cytosol)
   Genes: WP_038236396.1 or WP_038238811.1

2. Ornithine transacetylase, EC 2.3.1.35
   N2-Acetyl-L-ornithine + L-Glutamate <-> N-Acetyl-L-glutamate + Ornithine  (cytosol)
   Genes: WP_038232673.1

3. Phosphoserine:homoserine phosphotransferase
   L-Homoserine + O-Phospho-L-serine -> O-Phospho-L-homoserine + L-Serine  (cytosol)

Genes: WP_038236396.1, WP_038238811.1, WP_038232673.1

Subsystem: Amino Acid Metabolism